Gut microbiome atlas model msp_1383c: Pyruvate metabolism
Organism: unclassified Lachnoclostridium (metagenomic species pangenome msp_1383c)
8 reactions.
The model file names no subsystems; reactions are grouped by the subsystem or pathway that their identifiers have in BiGG, VMH, KEGG or MetaCyc, so a group may be only a fragment of its pathway.

- PPi + AMP + Phosphoenolpyruvate → ATP + Phosphate + Pyruvate + H+ in the cytosol. ATP:pyruvate,orthophosphate phosphotransferase (EC 2.7.9.1), no gene assigned.
- NAD + L-Malate ⇌ NADH + CO2 + Pyruvate in the cytosol. (S)-Malate:NADP+ oxidoreductase(oxaloacetate-decarboxylating) (EC 1.1.1.38, 1.1.1.39, 1.1.1.40, 4.1.1.3), no gene assigned.
- NADP + L-Malate ⇌ NADPH + CO2 + Pyruvate in the cytosol. (S)-Malate:NADP+ oxidoreductase(oxaloacetate-decarboxylating) (EC 1.1.1.38, 1.1.1.39, 1.1.1.40, 4.1.1.3), no gene assigned.
- Oxaloacetate + H+ → CO2 + Pyruvate in the cytosol. Oxaloacetate carboxy-lyase (EC 4.1.1.3), no gene assigned.
- H2O + Acetylphosphate → Phosphate + Acetate + 2 H+ in the cytosol. Acetyl phosphate phosphohydrolase (EC 3.6.1.7), no gene assigned.
- H2O + (R)-S-Lactoylglutathione → GSH + H+ + D-Lactate in the cytosol. S-(2-Hydroxyacyl)glutathione hydrolase (EC 3.1.2.6), no gene assigned.
- Phosphoenolpyruvate + NDP → Pyruvate + NTP in the cytosol. NTP:pyruvate O2-phosphotransferase (EC 2.7.1.40), no gene assigned.
- (R)-S-Lactoylglutathione → GSH + 2-Oxopropanal in the cytosol. (R)-S-Lactoylglutathione methylglyoxal-lyase (isomerizing) (EC 4.4.1.5), no gene assigned.